Pathway: Cyanoamino acid metabolism - Pseudotamlana carrageenivorans
KEGG pathway taj00460
Organism: Pseudotamlana carrageenivorans (Prokaryotes > Bacteria > Bacteroidota > Pseudotamlana)
The steps and any description are KEGG's general ones. This genome's genes are matched to them by orthology.
Class: Metabolism > Metabolism of other amino acids

## Reactions
  L-Asparagine => L-Aspartate. L-Asparagine + H2O <=> L-Aspartate + Ammonia (R00485, EC 3.5.1.1). Catalysed by L-asparaginase: C1A40_07960.
  3-Cyano-L-alanine => gamma-Glutamyl-beta-cyanoalanine. 3-Cyano-L-alanine + L-Glutamate <=> gamma-Glutamyl-beta-cyanoalanine + H2O (R03970, EC 2.3.2.2). Catalysed by gamma-glutamyltranspeptidase / glutathione hydrolase: ggt (C1A40_15815).
  3-Aminopropiononitrile => gamma-Glutamyl-beta-aminopropiononitrile. 3-Aminopropiononitrile + L-Glutamate <=> gamma-Glutamyl-beta-aminopropiononitrile + H2O (R03971, EC 2.3.2.2). Catalysed by gamma-glutamyltranspeptidase / glutathione hydrolase: ggt.
  Dhurrin => (S)-4-Hydroxymandelonitrile. Dhurrin + H2O <=> (S)-4-Hydroxymandelonitrile + beta-D-Glucose (R10035, EC 3.2.1.21). Catalysed by beta-glucosidase: C1A40_02200, C1A40_04625, C1A40_04635, C1A40_06570, C1A40_12445, C1A40_12525, C1A40_12840, C1A40_13000, C1A40_17050.
  Glycine <=> L-Serine. 5,10-Methylenetetrahydrofolate + Glycine + H2O <=> Tetrahydrofolate + L-Serine (R00945, EC 2.1.2.1). Catalysed by glycine hydroxymethyltransferase: glyA (C1A40_00285).
  Prunasin => Mandelonitrile. Prunasin + H2O <=> Mandelonitrile + D-Glucose (R02558, EC 3.2.1.21). Catalysed by beta-glucosidase: C1A40_02200, C1A40_04625, C1A40_04635, C1A40_06570, C1A40_12445, C1A40_12525, C1A40_12840, C1A40_13000, C1A40_17050.
  Amygdalin => Prunasin. Prunasin + D-Glucose <=> Amygdalin + H2O (R02985, EC 3.2.1.21). Catalysed by beta-glucosidase: C1A40_02200, C1A40_04625, C1A40_04635, C1A40_06570, C1A40_12445, C1A40_12525, C1A40_12840, C1A40_13000, C1A40_17050.
  Lotaustralin => (2R)-2-Hydroxy-2-methylbutanenitrile. Lotaustralin + H2O <=> (2R)-2-Hydroxy-2-methylbutanenitrile + beta-D-Glucose (R10039, EC 3.2.1.21). Catalysed by beta-glucosidase: C1A40_02200, C1A40_04625, C1A40_04635, C1A40_06570, C1A40_12445, C1A40_12525, C1A40_12840, C1A40_13000, C1A40_17050.
  Linamarin => Acetone cyanohydrin. Linamarin + H2O <=> Acetone cyanohydrin + beta-D-Glucose (R10040, EC 3.2.1.21). Catalysed by beta-glucosidase: C1A40_02200, C1A40_04625, C1A40_04635, C1A40_06570, C1A40_12445, C1A40_12525, C1A40_12840, C1A40_13000, C1A40_17050.
